# L-glutamate metabolism II (SMP0530212)

Organism: Methylococcus capsulatus
Category: Metabolite Pathway / Metabolic
Propagated by homology from SMP0001900

## Reactions among these elements
1. Hydrogen Ion + NADPH + Ammonia <=> Water + NADP + L-Glutamic acid; catalyst: glutamate dehydrogenase
2. Acetyl-CoA + L-Glutamic acid <=> N-Acetyl-L-alanine + Coenzyme A + Hydrogen Ion + N-Acetyl-L-glutamic acid; catalyst: Amino-acid acetyltransferase
3. Oxoglutaric acid + NADPH + Ammonium + Hydrogen Ion => L-Glutamic acid + Water + NADP; catalyst: glutamate dehydrogenase, Glutamate dehydrogenase
4. Oxoglutaric acid + NADPH + Ammonia => NADP + Water + L-Glutamic acid; catalyst: Glutamate dehydrogenase

## Proteins
Formate-dependent phosphoribosylglycinamide formyltransferase; Glutamate dehydrogenase; Amino-acid acetyltransferase; Sulfate/thiosulfate import ATP-binding protein cysA

## Genes in the diagram
purT, rdgB, gluD, argA, ggt, cysA, pstC, MCNOR_0475

## Compounds and other labels in the diagram
3-Cyano-L-alanine; Acetyl-CoA; Adenosine diphosphate; Adenosine triphosphate; Amino acid; Ammonia; Ammonium; Coenzyme A; Glutathione; Hydrogen Ion; L-Glutamic acid; L-Glutamine; N-Acetyl-L-alanine; N-Acetyl-L-glutamic acid; NADP; NADPH; Ornithine; Oxoglutaric acid; Phosphate; Protein; Water; γ-Glutamyl-β-cyanoalanine